Nucleotide excision repair - Kwoniella shandongensis
KEGG pathway ksn03420
Organism: Kwoniella shandongensis (Eukaryotes > Fungi > Basidiomycetes > Tremellomycetes)
The steps and any description are KEGG's general ones. This genome's genes are matched to them by orthology.
Only part of this genome's gene assignments is listed here.
Class: Genetic Information Processing > Replication and repair

Nucleotide excision repair (NER) is a mechanism to recognize and repair bulky DNA damage caused by compounds, environmental carcinogens, and exposure to UV-light. In humans hereditary defects in the NER pathway are linked to at least three diseases: xeroderma pigmentosum (XP), Cockayne syndrome (CS), and trichothiodystrophy (TTD). The repair of damaged DNA involves at least 30 polypeptides within two different sub-pathways of NER known as transcription-coupled repair (TCR-NER) and global genome repair (GGR-NER). TCR refers to the expedited repair of lesions located in the actively transcribed strand of genes by RNA polymerase II (RNAP II). In GGR-NER the first step of damage recognition involves XPC-hHR23B complex together with XPE complex (in prokaryotes, uvrAB complex). The following steps of GGR-NER and TCR-NER are similar.

## Genes
- CI109_103135 (43585628): cyclin-dependent kinase 7 [K02202; EC 2.7.11.22, 2.7.11.23]
- CI109_106938 (43586109): DNA polymerase epsilon subunit 1 [K02324; EC 2.7.7.7]
- CI109_105501 (43587522): DNA polymerase epsilon subunit 2 [K02325; EC 2.7.7.7]
- CI109_102098 (43591160): DNA polymerase epsilon subunit 3 [K02326; EC 2.7.7.7]
- CI109_100143 (43591033): DNA polymerase delta subunit 2 [K02328]
- CI109_103499 (43589896): DNA-directed RNA polymerase II subunit RPB1 [K03006; EC 2.7.7.6]
- CI109_100308 (43587147): DNA-directed RNA polymerase II subunit RPB11 [K03008]
- CI109_106421 (43587904): DNA-directed RNA polymerases I, II, and III subunit RPABC4 [K03009]
- CI109_102977 (43585466): DNA-directed RNA polymerase II subunit RPB2 [K03010; EC 2.7.7.6]
- CI109_103370 (43589748): DNA-directed RNA polymerase II subunit RPB3 [K03011]
- CI109_105400 (43592585): DNA-directed RNA polymerase II subunit RPB4 [K03012]
- CI109_105090 (43589608): DNA-directed RNA polymerases I, II, and III subunit RPABC1 [K03013]
- CI109_104851 (43591455): DNA-directed RNA polymerases I, II, and III subunit RPABC2 [K03014]
- CI109_106408 (43587891): DNA-directed RNA polymerase II subunit RPB7 [K03015]
- CI109_104092 (43589321): DNA-directed RNA polymerases I, II, and III subunit RPABC3 [K03016]
- CI109_101513 (43586656): transcription initiation factor TFIIH subunit 1 [K03141]
- CI109_104249 (43588144): transcription initiation factor TFIIH subunit 2 [K03142]
- CI109_103196 (43585688): transcription initiation factor TFIIH subunit 4 [K03144]
- CI109_101175 (43586944): DNA polymerase delta subunit 4 [K03505]
- CI109_100908 (43586676): ATP-dependent DNA helicase UvrD/PcrA/SRS2 [K03657; EC 5.6.2.4]
- CI109_105353 (43592229): proliferating cell nuclear antigen [K04802]
- CI109_104245 (43588148): cyclin H [K06634]
- CI109_102835 (43585327): replication factor A1 [K07466]
- CI109_104362 (43589538): cullin 4 [K10609]
- CI109_100346 (43587108): replication factor A3 [K10740]
- CI109_104107 (43588280): DNA ligase 1 [K10747; EC 6.5.1.1, 6.5.1.6, 6.5.1.7]
- CI109_106944 (43586103): replication factor C subunit 1 [K10754]
- CI109_103609 (43586000): replication factor C subunit 2/4 [K10755]
- CI109_100809 (43592190): replication factor C subunit 2/4 [K10755]
- CI109_100529 (43588848): replication factor C subunit 3/5 [K10756]
- CI109_103288 (43591331): replication factor C subunit 3/5 [K10756]
- CI109_103170 (43585662): xeroderma pigmentosum group C-complementing protein [K10838]
- CI109_105102 (43589596): UV excision repair protein RAD23 [K10839]
- CI109_105683 (43588321): CDK-activating kinase assembly factor MAT1 [K10842]
- CI109_105120 (43587259): DNA excision repair protein ERCC-3 [K10843; EC 5.6.2.4]
- CI109_101063 (43586832): DNA excision repair protein ERCC-2 [K10844; EC 5.6.2.3]
- CI109_105134 (43587273): TFIIH basal transcription factor complex TTD-A subunit [K10845]
- CI109_101676 (43586501): DNA excision repair protein ERCC-5 [K10846]
- CI109_103813 (43585794): DNA-repair protein complementing XP-A cells [K10847]
- CI109_101184 (43590790): DNA excision repair protein ERCC-4 [K10848; EC 3.1.-.-]
